Organism: Solanum lycopersicum
Source: MapMan bin assignment (PLAZA 5.0)

Core modules (12):
LOC101245796, LOC101246885, LOC101248354, LOC101264507, Solyc01g079690.4, Solyc11g013400.3, Solyc11g013410.2, Solyc11g062010.3, SWI3A, SWI3B, SWI3C, SWI3D

BAF-type modules (10):
LOC101245078, LOC101246405, LOC101247829, LOC101251372, LOC101252348, LOC101253085, LOC101261996, LOC101262609, LOC101267451, Solyc11g006230.3

Plant-specific components (11):
LOC101261958, LOC101261531, Solyc05g026470.2, LOC101247194, LOC138347783, LUG2, LOC101252108, LOC101257736, LUG3, LOC101267696, LUG1

MapMan bin: Chromatin organisation > nucleosome remodeling > SWI/SNF chromatin remodeling complexes
Identifier: 12.4.1
Parent bin: Chromatin organisation > nucleosome remodeling
Child terms with annotated genes: Chromatin organisation > nucleosome remodeling > SWI/SNF chromatin remodeling complexes > core modules (12); Chromatin organisation > nucleosome remodeling > SWI/SNF chromatin remodeling complexes > BAF-type modules (10); Chromatin organisation > nucleosome remodeling > SWI/SNF chromatin remodeling complexes > plant-specific components (11)
